GMP biosynthesis via salvage pathway in Pseudohoeflea suaedae

Class: Purine metabolism. Proteins placed by automatic annotation (unreviewed entries).

Sub-pathway: GMP from guanine
Step 1 of 1: hypoxanthine phosphoribosyltransferase (EC 2.4.2.8); xanthine phosphoribosyltransferase (EC 2.4.2.22). Genes: gpt (E2A64_08010, A0A4R5PQU4)
  IMP + diphosphate = hypoxanthine + 5-phospho-alpha-D-ribose 1-diphosphate [RHEA:17973]
  GMP + diphosphate = guanine + 5-phospho-alpha-D-ribose 1-diphosphate [RHEA:25424]
  XMP + diphosphate = xanthine + 5-phospho-alpha-D-ribose 1-diphosphate [RHEA:10800]
